Aromatic amino acid biosynthesis in Falsirhodobacter algicola PG104

Genome GCF_018279165.1 (Alphaproteobacteria); 17 of 23 orthologous groups present.

- AroG2, 3-deoxy-D-arabino-heptulosonate 7-phosphate (DAHP) synthase (COG3200; EC 2.5.1.54): GR316_RS04610 (WP_211784861.1, 456 aa)
  D-erythrose 4-phosphate + phosphoenolpyruvate + H2O = 7-phospho-2-dehydro-3-deoxy-D-arabino-heptonate + phosphate
- AroB, 3-dehydroquinate synthetase (COG0337; EC 4.2.3.4): GR316_RS03490 (WP_211784662.1, 365 aa)
  7-phospho-2-dehydro-3-deoxy-D-arabino-heptonate = 3-dehydroquinate + phosphate
- AroQ, 3-dehydroquinate dehydratase (COG0757; EC 4.2.1.10): GR316_RS09125 (WP_211783622.1, 149 aa)
  3-dehydroquinate = 3-dehydroshikimate + H2O
- AroE, Shikimate 5-dehydrogenase (COG0169; EC 1.1.1.25): GR316_RS09290 (WP_211783652.1, 276 aa)
  shikimate + NADP(+) = 3-dehydroshikimate + NADPH + H(+)
- AroK, Shikimate kinase (COG0703; EC 2.7.1.71): GR316_RS03495 (WP_249218832.1, 167 aa)
  shikimate + ATP = 3-phosphoshikimate + ADP + H(+)
- AroA, 5-enolpyruvylshikimate-3-phosphate synthase (COG0128; EC 2.5.1.19): GR316_RS06090 (WP_211783082.1, 447 aa)
  3-phosphoshikimate + phosphoenolpyruvate = 5-O-(1-carboxyvinyl)-3-phosphoshikimate + phosphate
- AroC, Chorismate synthase (COG0082; EC 4.2.3.5): GR316_RS09015 (WP_211783606.1, 366 aa)
  5-O-(1-carboxyvinyl)-3-phosphoshikimate = chorismate + phosphate
- PheA, Chorismate mutase (COG1605; EC 5.4.99.5): GR316_RS06110 (WP_211783086.1, 98 aa)
  chorismate = prephenate
- PheA2, Prephenate dehydratase (COG0077; EC 4.2.1.51): GR316_RS06190 (WP_211783101.1, 274 aa)
  prephenate + H(+) = 3-phenylpyruvate + CO2 + H2O
- TyrA, Prephenate dehydrogenase (COG0287; EC 1.3.1.12): GR316_RS05650 (WP_211785122.1, 303 aa)
  prephenate + NAD(+) = 3-(4-hydroxyphenyl)pyruvate + CO2 + NADH
- TrpE, Anthranilate/para-aminobenzoate synthases component I (COG0147): GR316_RS02285 (WP_211785070.1, 501 aa)
- PabA, Anthranilate/para-aminobenzoate synthase component II (glutamine amidotransferase) (COG0512): GR316_RS02275 (WP_211784449.1, 195 aa)
- TrpD, Anthranilate phosphoribosyltransferase glycosyltransferase domain (COG0547; EC 2.4.2.18): GR316_RS02270 (WP_211784448.1, 339 aa)
  N-(5-phospho-beta-D-ribosyl)anthranilate + diphosphate = 5-phospho-alpha-D-ribose 1-diphosphate + anthranilate
- TrpF, Phosphoribosylanthranilate isomerase (COG0135; EC 5.3.1.24): GR316_RS06065 (WP_211783078.1, 220 aa)
  N-(5-phospho-beta-D-ribosyl)anthranilate = 1-(2-carboxyphenylamino)-1-deoxy-D-ribulose 5-phosphate
- TrpC, Indole-3-glycerol phosphate synthase (COG0134; EC 4.1.1.48): GR316_RS02265 (WP_211784447.1, 259 aa)
  1-(2-carboxyphenylamino)-1-deoxy-D-ribulose 5-phosphate + H(+) = (1S,2R)-1-C-(indol-3-yl)glycerol 3-phosphate + CO2 + H2O
- TrpA, Tryptophan synthase alpha chain (COG0159; EC 4.2.1.20): GR316_RS00120 (WP_211784059.1, 263 aa)
  (1S,2R)-1-C-(indol-3-yl)glycerol 3-phosphate + L-serine = D-glyceraldehyde 3-phosphate + L-tryptophan + H2O
- TrpB, Tryptophan synthase beta chain (COG0133; EC 4.2.1.20): GR316_RS06060 (WP_211783077.1, 410 aa)
  (1S,2R)-1-C-(indol-3-yl)glycerol 3-phosphate + L-serine = D-glyceraldehyde 3-phosphate + L-tryptophan + H2O
Not found in this genome: AroGA (COG2876), AroG1 (COG0722), AroD (COG0710), AroK2 (COG1685), AroH (COG4401), TrpB2 (COG1350)
